Base excision repair - Qipengyuania flava
KEGG pathway efv03410
Organism: Qipengyuania flava (Prokaryotes > Bacteria > Alphaproteobacteria > Qipengyuania)
Genes are placed on KEGG's reference pathway by orthology. The organism may not use every step.
Class: Genetic Information Processing > Replication and repair

Genes
* CHH26_15520: endonuclease III [K10773; EC 3.2.2.-, 4.2.99.18]
* nth (CHH26_03440): endonuclease III [K10773; EC 3.2.2.-, 4.2.99.18]
* CHH26_00350: uracil-DNA glycosylase [K03648; EC 3.2.2.27]
* CHH26_05760: A/G-specific adenine glycosylase [K03575; EC 3.2.2.31]
* CHH26_15095: DNA-formamidopyrimidine glycosylase [K10563; EC 3.2.2.23, 4.2.99.18]
* CHH26_12305: DNA glycosylase [K01247; EC 3.2.2.21]
* CHH26_07560: hypothetical protein [K21929; EC 3.2.2.27]
* CHH26_09040: uracil-DNA glycosylase [K21929; EC 3.2.2.27]
* xth (CHH26_01020): exodeoxyribonuclease III [K01142; EC 3.1.11.2]
* xth (CHH26_00175): exodeoxyribonuclease III [K01142; EC 3.1.11.2]
* CHH26_02280: DNA polymerase I [K02335; EC 2.7.7.7]
* recJ (CHH26_08970): single-stranded-DNA-specific exonuclease RecJ [K07462; EC 3.1.-.-]
* CHH26_07315: DNA ligase (NAD(+)) LigA [K01972; EC 6.5.1.2]
